Riboflavin/FAD biosynthesis in Zobellella denitrificans F13-1

Genome GCF_002407485.1 (Gammaproteobacteria); 8 of 12 orthologous groups present.

- ribA, GTP cyclohydrolase II (COG0807; EC 3.5.4.25): AN401_RS04215 (WP_094038591.1, 369 aa), AN401_RS10160 (WP_094038106.1, 199 aa)
- ArfB, 2-amino-5-formylamino-6-ribosylaminopyrimidin-4-one 5'-monophosphate deformylase (COG1402; EC 3.5.1.102): AN401_RS07525 (WP_096778980.1, 256 aa)
- RibD1, Diaminohydroxyphosphoribosylaminopyrimidine deaminase (COG0117; EC 3.5.4.26): AN401_RS04205 (WP_096778621.1, 371 aa)
- RibD2, 5-amino-6-(5-phosphoribosylamino)uracil reductase (COG1985; EC 1.1.1.193): AN401_RS04205 (WP_096778621.1, 371 aa)
- RibB, 3,4-dihydroxy-2-butanone 4-phosphate synthase (COG0108; EC 4.1.99.12): AN401_RS04215 (WP_094038591.1, 369 aa), AN401_RS08060 (WP_094038464.1, 222 aa)
- RibE, 6,7-dimethyl-8-ribityllumazine synthase (COG0054; EC 2.5.1.78): AN401_RS04270 (WP_094038580.1, 155 aa)
- RibC, Riboflavin synthase (COG0307; EC 2.5.1.9): AN401_RS04210 (WP_094038592.1, 217 aa), AN401_RS09510 (WP_096779183.1, 203 aa)
- RibF1, FAD synthase (COG0196; EC 2.7.7.2): AN401_RS02785 (WP_094039148.1, 315 aa)
Not found in this genome: gch3 (COG2429), RibCA (COG1731), RifK (COG1339), RibL (COG0615)
